Fructose and mannose metabolism - Borreliella yangtzensis
KEGG pathway byn00051
Organism: Borreliella yangtzensis (Prokaryotes > Bacteria > Spirochaetota > Borreliella)
Genes are placed on KEGG's reference pathway by orthology. The organism may not use every step.
Class: Metabolism > Carbohydrate metabolism

GDP-Man biosynthesis, Fru-6P => GDP-Man (module M01000, partly present):
(1) D-Fructose 6-phosphate <=> D-Mannose 6-phosphate. D-Mannose 6-phosphate <=> D-Fructose 6-phosphate (R00772, EC 5.3.1.8). Catalysed by mannose-6-phosphate isomerase: manA (QIA34_02570).
(2) D-Mannose 6-phosphate <=> D-Mannose 1-phosphate (R01818, EC 5.4.2.8). Catalysed by phosphomannomutase: QIA34_04770.
(3) D-Mannose 1-phosphate => GDP-mannose. Reaction R00885. No gene is listed for this step.

Further reactions:
D-Fructose 6-phosphate => D-Fructose 1,6-bisphosphate. ATP + D-Fructose 6-phosphate <=> ADP + D-Fructose 1,6-bisphosphate (R00756, EC 2.7.1.11). Catalysed by 6-phosphofructokinase 1: QIA34_04225.
D-Fructose 6-phosphate <=> D-Fructose 1,6-bisphosphate. Diphosphate + D-Fructose 6-phosphate <=> Orthophosphate + D-Fructose 1,6-bisphosphate (R00764, EC 2.7.1.90). Catalysed by diphosphate-dependent phosphofructokinase: QIA34_00665.
D-Fructose 1,6-bisphosphate <=> D-Glyceraldehyde 3-phosphate. D-Fructose 1,6-bisphosphate <=> Glycerone phosphate + D-Glyceraldehyde 3-phosphate (R01068, EC 4.1.2.13). Catalysed by fructose-bisphosphate aldolase, class II: fbaA (QIA34_02770).
D-Glyceraldehyde 3-phosphate <=> Glycerone phosphate (R01015, EC 5.3.1.1). Catalysed by triosephosphate isomerase (TIM): tpiA (QIA34_00835).
D-Fructose 1-phosphate <=> Glycerone phosphate + D-Glyceraldehyde (R02568, EC 4.1.2.13). Catalysed by fructose-bisphosphate aldolase, class II: fbaA.
D-Fructose 1-phosphate => D-Fructose 1,6-bisphosphate. ATP + D-Fructose 1-phosphate <=> ADP + D-Fructose 1,6-bisphosphate (R13203, EC 2.7.1.56). Catalysed by 1-phosphofructokinase: pfkB (QIA34_03730).
D-Fructose => D-Fructose 1-phosphate. Protein N(pi)-phospho-L-histidine + D-Fructose <=> Protein histidine + D-Fructose 1-phosphate (R03232, EC 2.7.1.202). Catalysed by fructose PTS system EIIBC or EIIC component: QIA34_02575, QIA34_03725.
